Pathway: Protein processing in endoplasmic reticulum - Eleftheria terrae
KEGG pathway etb04141
Organism: Eleftheria terrae (Prokaryotes > Bacteria > Betaproteobacteria > Eleftheria)
Derived from the reference map by orthology, which does not show that the pathway is active here.
Class: Genetic Information Processing > Folding, sorting and degradation

Genes
htpG (N7L95_11500): molecular chaperone HtpG [K04079]
N7L95_01680: Hsp20/alpha crystallin family protein [K13993]
N7L95_01685: Hsp20/alpha crystallin family protein [K13993]
N7L95_23230: Hsp20/alpha crystallin family protein [K13993]
